AGORA2 Sneathia amnii SN35: Nucleotide interconversion
Organism: Sneathia amnii SN35
46 reactions and 23 genes.

- AMP + ATP ⇌ 2 ADP in the cytosol. Adenylate Kinase (EC 2.7.4.3), encoded by VC03_RS00730. Rhea 12976; KEGG R00127; MetaNetX MNXR95450.
- AMP + triphosphate(5-) ⇌ ADP + Diphosphate in the cytosol. adenylate kinase (Inorganic triphosphate) (EC 2.7.4.3), encoded by VC03_RS00730. MetaNetX MNXR480.
- ADPribose + Water → AMP + 2 proton + alpha-D-Ribose 5-phosphate in the cytosol. ADPribose Diphosphatase (EC 3.6.1.13), encoded by VC03_RS06065. MetaNetX MNXR95480.
- L-aspartate + GTP + IMP → N6-(1,2-Dicarboxyethyl)-AMP + GDP + 2 proton + hydrogenphosphate in the cytosol. Adenylosuccinate Synthase (EC 6.3.4.4), encoded by VC03_RS03470 or VC03_RS04905. Rhea 15756; KEGG R01135; MetaNetX MNXR95495.
- Water + adenosine 3,5-bismonophosphate(4-) → AMP + hydrogenphosphate in the cytosol. 3, 5-Bisphosphate Nucleotidase (EC 3.1.3.7, 3.1.3.97), no gene assigned. Rhea 10043; KEGG R00188; MetaNetX MNXR96321.
- ATP + Cytidine → ADP + CMP + proton in the cytosol. ATPcytidine 5-Phosphotransferase (EC 2.7.1.213, 2.7.1.48), encoded by udk. Rhea 24677; KEGG R00513; MetaNetX MNXR97041.
- Cytidine + GTP → CMP + GDP + proton in the cytosol. cytidine kinase (GTP) (EC 2.7.1.213, 2.7.1.48), encoded by udk. Rhea 28165; KEGG R00517; MetaNetX MNXR97042.
- Cytidine + ITP(3-) → CMP + proton + IDP(3-) in the cytosol. ITPcytidine 5-phosphotransferase (EC 2.7.4.14), encoded by cmk. MetaNetX MNXR73711.
- ATP + CMP ⇌ ADP + CDP in the cytosol. Cytidylate Kinase (CMP) (EC 2.7.4.14, 2.7.4.25), encoded by cmk. Rhea 11603; KEGG R00512; MetaNetX MNXR97047.
- CDP + Reduced thioredoxin → dCDP + Water + Oxidized thioredoxin in the cytosol. Ribonucleoside-Diphosphate Reductase (CDP) (EC 1.17.4.1), encoded by nrdE and VC03_RS05170 and nrdF. KEGG R02024; MetaNetX MNXR104064.
- ATP + dCMP ⇌ ADP + dCDP in the cytosol. Cytidylate Kinase (dCMP) (EC 2.7.4.13, 2.7.4.14, 2.7.4.25), encoded by cmk or cmk. Rhea 25097; KEGG R01665; MetaNetX MNXR97053.
- Deoxyuridine + hydrogenphosphate ⇌ 2-Deoxy-D-ribose 1-phosphate + uracil in the cytosol. Deoxyuridine Phosphorylase (EC 2.4.2.1, 2.4.2.2, 2.4.2.3, 2.4.2.4), encoded by deoD or VC03_RS01775. Rhea 22827; KEGG R02484; MetaNetX MNXR97818.
- Water + IMP + Nicotinamide adenine dinucleotide → proton + Nicotinamide adenine dinucleotide - reduced + Xanthosine 5-phosphate in the cytosol. IMP Dehydrogenase (EC 1.1.1.205), encoded by guaB. Rhea 11711; KEGG R01130; MetaNetX MNXR100830.
- ATP + L-glutamine + Water + Xanthosine 5-phosphate → AMP + L-glutamate + GMP + 2 proton + Diphosphate in the cytosol. GMP Synthase (EC 6.3.5.2), encoded by guaA. Rhea 11683; KEGG R01231; MetaNetX MNXR100384.
- ATP + GMP ⇌ ADP + GDP in the cytosol. Guanylate Kinase (GMP:ATP) (EC 2.7.4.8), encoded by gmk. Rhea 20783; KEGG R00332; MetaNetX MNXR100144.
- dATP + GMP ⇌ dADP + GDP in the cytosol. guanylate kinase (GMPdATP) (EC 2.7.4.8), encoded by gmk. MetaNetX MNXR69139.
- ATP + dAMP(2-) ⇌ ADP + dADP in the cytosol. ATP:AMP Phosphotransferase Ec:2.7.4.11, encoded by VC03_RS00730. MetaNetX MNXR68634.
- GMP + Water → Guanosine + hydrogenphosphate in the cytosol. 5-Nucleotidase (GMP) (EC 3.1.3.5), encoded by nadN or nadN. Rhea 27717; KEGG R01227; MetaNetX MNXR100381.
- Guanosine + Water → Guanine + D-ribose in the cytosol. Guanosine ribohydrolase (EC 3.2.2.1), encoded by VC03_RS02605. MetaNetX MNXR69180.
- Water + Xanthosine 5-phosphate → hydrogenphosphate + xanthosine in the cytosol. 5-Nucleotidase (XMP) (EC 3.1.3.5), encoded by nadN or nadN. Rhea 28533; KEGG R02719; MetaNetX MNXR102029.
- hydrogenphosphate + xanthosine ⇌ alpha-D-Ribose 1-phosphate + Xanthine in the cytosol. Purine-Nucleoside Phosphorylase (Xanthosine) (EC 2.4.2.-, 2.4.2.1), encoded by deoD. Rhea 27641; KEGG R02297; MetaNetX MNXR103349.
- Adenosine + hydrogenphosphate ⇌ Adenine + alpha-D-Ribose 1-phosphate in the cytosol. Purine-Nucleoside Phosphorylase (Adenosine) (EC 2.4.2.1), encoded by deoD. Rhea 27645; KEGG R01561; MetaNetX MNXR103343.
- Water + xanthosine → D-ribose + Xanthine in the cytosol. Xanthosine hydrolase (EC 3.2.2.8), encoded by VC03_RS02605. MetaNetX MNXR70077.
- Water + Inosine → Hypoxanthine + D-ribose in the cytosol. Inosine hydrolase (EC 3.2.2.8), encoded by VC03_RS02605. MetaNetX MNXR69281.
- ATP + UDP ⇌ ADP + UTP in the cytosol. Nucleoside-Diphosphate Kinase (ATP:UDP) (EC 2.7.4.6), no gene assigned. Rhea 25101; KEGG R00156; MetaNetX MNXR101935.
- ATP + Ammonium + UTP → ADP + CTP + 2 proton + hydrogenphosphate in the cytosol. CTP Synthase (NH3) (EC 6.3.4.2), no gene assigned. Rhea 16600; KEGG R00571; MetaNetX MNXR96944.
- CTP + Reduced thioredoxin → dCTP + Water + Oxidized thioredoxin in the cytosol. ribonucleoside-triphosphate reductase (CTP) (EC 1.17.4.2), encoded by nrdD. KEGG R02022; MetaNetX MNXR104076.
- Cytidine + UTP → CMP + proton + UDP in the cytosol. UTPcytidine 5-phosphotransferase (EC 2.7.1.48), encoded by udk. MetaNetX MNXR73672.
- Reduced thioredoxin + UTP → dUTP + Water + Oxidized thioredoxin in the cytosol. ribonucleoside-triphosphate reductase (UTP) (EC 1.17.4.2), encoded by nrdD. KEGG R02023; MetaNetX MNXR104079.
- AMP + Water → Adenosine + hydrogenphosphate in the cytosol. 5-Nucleotidase (AMP) (EC 3.1.3.5), encoded by nadN or nadN. Rhea 29378; KEGG R00183; MetaNetX MNXR102037.
- GTP + Water → GDP + proton + hydrogenphosphate in the cytosol. nucleoside-triphosphatase (GTP) (EC 3.6.1.15, 3.6.1.5, 3.6.5.1), encoded by rsgA.
- ADP + Reduced thioredoxin → dADP + Water + Oxidized thioredoxin in the cytosol. Ribonucleoside-Diphosphate Reductase (ADP) (EC 1.17.4.1), encoded by nrdF and nrdE and VC03_RS05170. KEGG R02017; MetaNetX MNXR104060.
- GDP + Reduced thioredoxin → dGDP + Water + Oxidized thioredoxin in the cytosol. Ribonucleoside-Diphosphate Reductase (GDP) (EC 1.17.4.1), encoded by (nrdE and VC03_RS05170 and nrdF) or trxA. KEGG R02019; MetaNetX MNXR104062.
- ATP + dGMP ⇌ ADP + dGDP in the cytosol. Deoxyguanylate Kinase (dGMP:ATP) (EC 2.7.4.12, 2.7.4.13, 2.7.4.8), encoded by gmk. Rhea 12700; KEGG R02090; MetaNetX MNXR97320.
- Reduced thioredoxin + UDP → dUDP + Water + Oxidized thioredoxin in the cytosol. Ribonucleoside-Diphosphate Reductase (UDP) (EC 1.17.4.1), encoded by nrdF and nrdE and VC03_RS05170. KEGG R02018; MetaNetX MNXR104066.
- ATP + dUMP ⇌ ADP + dUDP in the cytosol. ATP:dUMP Phosphotransferase (EC 3.2.1.18), encoded by pyrH. MetaNetX MNXR70065.
- ATP + Reduced thioredoxin → dATP + Water + Oxidized thioredoxin in the cytosol. ribonucleoside-triphosphate reductase (ATP) (EC 1.17.4.2), encoded by nrdD. KEGG R02014; MetaNetX MNXR104070.
- GTP + Reduced thioredoxin → dGTP + Water + Oxidized thioredoxin in the cytosol. ribonucleoside-triphosphate reductase (GTP) (EC 1.17.4.2), encoded by nrdD. KEGG R02020; MetaNetX MNXR104073.
- dUMP + 5,10-Methylenetetrahydrofolate → 7,8-Dihydrofolate + dTMP in the cytosol. Thymidylate Synthase (EC 2.1.1.45), encoded by thyA. KEGG R02101; MetaNetX MNXR104889.
- ATP + dTMP → ADP + dTDP in the cytosol. DTMP Kinase (EC 2.7.4.12, 2.7.4.13, 2.7.4.9), encoded by VC03_RS04985. Rhea 13520; KEGG R02094; MetaNetX MNXR97804.
- ATP + dTDP ⇌ ADP + dTTP in the cytosol. Nucleoside-Diphosphate Kinase (ATP:dTDP) (EC 2.7.4.6), no gene assigned. Rhea 27685; KEGG R02093; MetaNetX MNXR101937.
- ATP + UMP ⇌ ADP + UDP in the cytosol. UMP Kinase (EC 2.7.4.14, 2.7.4.22, 2.7.4.4), encoded by pyrH. KEGG R00158; MetaNetX MNXR105118.
- ATP + 2-deoxyadenosine → ADP + dAMP(2-) + proton in the cytosol. Deoxyadenosine Kinase (EC 2.7.1.145, 2.7.1.74, 2.7.1.76), encoded by VC03_RS03465 and VC03_RS03465. Rhea 23455; KEGG R02089; MetaNetX MNXR97079.
- dAMP(2-) + Water → 2-deoxyadenosine + hydrogenphosphate in the cytosol. 5-Nucleotidase (dAMP) (EC 3.1.3.5, 3.1.3.89), encoded by nadN or nadN. Rhea 29374; KEGG R02088; MetaNetX MNXR102036.
- dGMP + Water → Deoxyguanosine + hydrogenphosphate in the cytosol. 5-Nucleotidase (dGMP) (EC 3.1.3.5, 3.1.3.89), encoded by nadN or nadN. Rhea 29382; KEGG R01968; MetaNetX MNXR102038.
- ATP + Deoxyguanosine → ADP + dGMP + proton in the cytosol. ATP:Deoxyguanosine 5-Phosphotransferase (EC 2.7.1.113), encoded by VC03_RS03465 and VC03_RS03465. MetaNetX MNXR1527.

Genes: VC03_RS00730, VC03_RS06065, VC03_RS03470, VC03_RS04905, udk, cmk, VC03_RS03465, gmk, VC03_RS04985, deoD, VC03_RS01775, guaA, VC03_RS02605, guaB, nadN, rsgA, nrdF, nrdE, VC03_RS05170, trxA, nrdD, thyA, pyrH